A KEGG organism pathway
Organism: Pecten maximus (king scallop) (Eukaryotes > Animals > other Protostomes > Mollusks)
Projected from a reference pathway through KEGG orthologs, so not all of it need apply to this organism.

Genes:
117337650: translation initiation factor 2 subunit 2 [K03238]
117332676: translation initiation factor eIF-2B subunit alpha [K03239]
117328839: translation initiation factor eIF-2B subunit epsilon [K03240]
117326387: translation initiation factor eIF-2B subunit gamma [K03241]
117327290: translation initiation factor 2 subunit 3 [K03242]
117316638: translation initiation factor eIF-2B subunit delta [K03680]
117325978: translation initiation factor eIF-2B subunit beta [K03754]
117339714: stress-70 protein, mitochondrial-like [K04043]
117344380: heat shock protein 60A-like [K04077; EC 5.6.1.7]
117323575: heat shock protein HSP 90-beta-like [K04079]
117318509: cyclic AMP-dependent transcription factor ATF-4-like [K04374]
117344407: uncharacterized protein LOC117344407 [K04722]
117323385: serine\/threonine-protein phosphatase PP1-beta catalytic subunit [K06269; EC 3.1.3.16]
117324794: serine\/threonine-protein phosphatase PP1-like [K06269; EC 3.1.3.16]
117333655: serine\/threonine-protein phosphatase alpha-2 isoform [K06269; EC 3.1.3.16]
117314650: serine/threonine-protein kinase mTOR [K07203; EC 2.7.11.1]
117338746: regulatory associated protein of mTOR [K07204]
117323305: putative glutathione-specific gamma-glutamylcyclotransferase 2 [K07232; EC 4.3.2.7]
117324075: putative glutathione-specific gamma-glutamylcyclotransferase 2 [K07232; EC 4.3.2.7]
117338779: target of rapamycin complex subunit LST8 [K08266]
117337927: gamma-aminobutyric acid receptor-associated protein-like 2 [K08341]
117345031: gamma-aminobutyric acid receptor-associated protein [K08341]
117334290: ATP-dependent Lon protease [K08675; EC 3.4.21.53]
117339240: eukaryotic translation initiation factor 2-alpha kinase 3 [K08860; EC 2.7.11.1]
117324251: activating transcription factor 5 [K09044]
117322081: endoplasmic reticulum chaperone BiP-like [K09490; EC 5.6.1.10]
117322082: endoplasmic reticulum chaperone BiP-like [K09490; EC 5.6.1.10]
117322083: endoplasmic reticulum chaperone BiP-like [K09490; EC 5.6.1.10]
117329941: LOW QUALITY PROTEIN: endoplasmic reticulum chaperone BiP-like [K09490; EC 5.6.1.10]
117323828: telomere length regulation protein TEL2 homolog [K11137]
117337549: eukaryotic translation initiation factor 2-alpha kinase 1 [K16194; EC 2.7.11.1]
117323007: eukaryotic translation initiation factor 2-alpha kinase 4 [K16196; EC 2.7.11.1]
117324974: DEP domain-containing mTOR-interacting protein [K20402]
117344643: TELO2-interacting protein 1 homolog [K20403]
117333562: coiled-coil-helix-coiled-coil-helix domain-containing protein 2 [K22758]
117325650: metalloendopeptidase OMA1, mitochondrial [K23010; EC 3.4.24.-]

This pathway is Integrated stress response (ISR) signaling pathway - Pecten maximus (king scallop).
KEGG pathway pmax04156
Class: Cellular Processes > Cell growth and death
